DTTP biosynthesis in Sagittula marina

Class: Pyrimidine metabolism. Proteins placed by automatic annotation (unreviewed entries).

Member: thymidylate synthase (EC 2.1.1.45). Genes: thyA (GGQ68_004288, A0A7W6GW06)
  dUMP + (6R)-5,10-methylene-5,6,7,8-tetrahydrofolate = 7,8-dihydrofolate + dTMP [RHEA:12104]
